Organism: Triticum aestivum
Source: MapMan bin assignment (PLAZA 5.0)

Regulatory protein (5):
- LOC123092834 (transcription factor MYB36)
- LOC123131130 (transcription factor MYB36)
- LOC123134754 (transcription factor MYB36)
- LOC123141958 (transcription factor MYB36)
- LOC123145054 (transcription factor MYB36)

Lignin polymerization scaffold protein (8):
LOC123041695, LOC123168315, LOC123169051, LOC123147683, LOC123162458, LOC123151762, LOC123162194, LOC123049663

MapMan bin: Cell wall organisation > Casparian strip formation
Identifier: 21.10
Parent bin: Cell wall organisation
Child terms with annotated genes: Cell wall organisation > Casparian strip formation > regulatory protein (MYB36) (5); Cell wall organisation > Casparian strip formation > lignin polymerization scaffold protein (CASP) (8)
